One subsystem of Paraburkholderia_fungorum_MAG_04_testmultiplegenomes (TheMEMOLab/SalmonMicrobialGenomeAtlas_SMGA), a genome-scale metabolic model of Paraburkholderia fungorum: 4 reactions and 10 genes.
The model file names no subsystems; reactions are grouped by the subsystem or pathway that their identifiers have in BiGG, VMH, KEGG or MetaCyc, so a group may be only a fragment of its pathway.

- Hydroxymethylglutaryl CoA <-> Acetyl-CoA + Acetoacetate in the cytosol. S 3 hydroxy 3 methylglutaryl CoA acetoacetate lyase acetyl CoA forming (EC 4.1.3.4), encoded by Paraburkholderia_fungorum_MAG_04__testmultiplegenomes.RAST.CDS.7912 or Paraburkholderia_fungorum_MAG_04__testmultiplegenomes.RAST.CDS.5163.
- Succinyl-CoA + Acetoacetate -> Acetoacetyl-CoA + Succinate in the cytosol. succinyl CoA acetoacetate CoA transferase (EC 2.8.3.5), encoded by Paraburkholderia_fungorum_MAG_04__testmultiplegenomes.RAST.CDS.1623 or Paraburkholderia_fungorum_MAG_04__testmultiplegenomes.RAST.CDS.1622.
- NAD+ + (R)-3-Hydroxybutanoate <-> H+ + NADH + Acetoacetate in the cytosol. 3 Hydroxybutanoate NAD plus oxidoreductase (EC 1.1.1.30), encoded by Paraburkholderia_fungorum_MAG_04__testmultiplegenomes.RAST.CDS.5334 or (Paraburkholderia_fungorum_MAG_04__testmultiplegenomes.RAST.CDS.1619 or Paraburkholderia_fungorum_MAG_04__testmultiplegenomes.RAST.CDS.5834 or Paraburkholderia_fungorum_MAG_04__testmultiplegenomes.RAST.CDS.7465).
- H+ + Acetoacetate -> CO2 + Acetone in the cytosol. Acetoacetate carboxy lyase acetone forming (EC 4.1.1.4), encoded by Paraburkholderia_fungorum_MAG_04__testmultiplegenomes.RAST.CDS.7464 or Paraburkholderia_fungorum_MAG_04__testmultiplegenomes.RAST.CDS.6841.

Genes: Paraburkholderia_fungorum_MAG_04__testmultiplegenomes.RAST.CDS.1623, Paraburkholderia_fungorum_MAG_04__testmultiplegenomes.RAST.CDS.1622, Paraburkholderia_fungorum_MAG_04__testmultiplegenomes.RAST.CDS.7912, Paraburkholderia_fungorum_MAG_04__testmultiplegenomes.RAST.CDS.5163, Paraburkholderia_fungorum_MAG_04__testmultiplegenomes.RAST.CDS.5334, Paraburkholderia_fungorum_MAG_04__testmultiplegenomes.RAST.CDS.1619, Paraburkholderia_fungorum_MAG_04__testmultiplegenomes.RAST.CDS.5834, Paraburkholderia_fungorum_MAG_04__testmultiplegenomes.RAST.CDS.7465, Paraburkholderia_fungorum_MAG_04__testmultiplegenomes.RAST.CDS.7464, Paraburkholderia_fungorum_MAG_04__testmultiplegenomes.RAST.CDS.6841

Subsystem: Synthesis and degradation of ketone bodies